Malonyl-CoA biosynthesis in Pseudomonas nicosulfuronedens

Class: Lipid metabolism. Proteins placed by automatic annotation (unreviewed entries).

Sub-pathway: malonyl-CoA from acetyl-CoA
Step 1 of 1: biotin carboxylase (EC 6.3.4.14). Genes: accC (FAS41_23520, A0A5R9QQH8)
  N(6)-biotinyl-L-lysyl-[protein] + hydrogencarbonate + ATP = N(6)-carboxybiotinyl-L-lysyl-[protein] + ADP + phosphate + H(+) [RHEA:13501]
Step 1 of 1: acetyl-CoA carboxytransferase (EC 2.1.3.15). Genes: accD (FAS41_23865, A0A5R9QQ03), accA (FAS41_12695, A0A5R9R5W6)
  N(6)-carboxybiotinyl-L-lysyl-[protein] + acetyl-CoA = N(6)-biotinyl-L-lysyl-[protein] + malonyl-CoA [RHEA:54728]
